DNA replication in Christiangramia gaetbulicola

Class: Genetic information processing. Proteins placed by automatic annotation (unreviewed entries).

Member: ribonucleoside-diphosphate reductase (EC 1.17.4.1). Genes: C8P64_0819 (A0A2T6AM53)
  a 2'-deoxyribonucleoside 5'-diphosphate + [thioredoxin]-disulfide + H2O = a ribonucleoside 5'-diphosphate + [thioredoxin]-dithiol [RHEA:23252]
Other members. Genes: C8P64_0818 (A0A2T6AM03)
